Pathway: Cyanoamino acid metabolism - Prevotella sp. oral taxon 299
KEGG pathway pro00460
Organism: Prevotella sp. oral taxon 299 (Prokaryotes > Bacteria > Bacteroidota > Prevotella)
Genes are placed on KEGG's reference pathway by orthology. The organism may not use every step.
Class: Metabolism > Metabolism of other amino acids

Reactions:
  L-Aspartate => L-Asparagine. ATP + L-Aspartate + Ammonia <=> AMP + Diphosphate + L-Asparagine (R00483, EC 6.3.1.1). Catalysed by aspartate--ammonia ligase: HMPREF0669_00135.
  L-Asparagine => L-Aspartate. L-Asparagine + H2O <=> L-Aspartate + Ammonia (R00485, EC 3.5.1.1). Catalysed by L-asparaginase: HMPREF0669_00543.
  Glycine <=> L-Serine. 5,10-Methylenetetrahydrofolate + Glycine + H2O <=> Tetrahydrofolate + L-Serine (R00945, EC 2.1.2.1). Catalysed by glycine hydroxymethyltransferase: HMPREF0669_00321.
